Propanoate metabolism in Lacinutrix sp. 5H-3-7-4
Subsystem of KBase model GCF_000211855.2, a genome-scale metabolic model of Lacinutrix sp. 5H-3-7-4. It holds 3 reactions and 1 gene.
The model file names no subsystems; reactions are grouped by the subsystem or pathway that their identifiers have in BiGG, VMH, KEGG or MetaCyc, so a group may be only a fragment of its pathway.

- PPi + Propionyladenylate => ATP + Propionate in the cytosol. ATP:propanoate adenylyltransferase (EC 6.2.1.1, 6.2.1.17), encoded by LACAL_RS13895. KEGG R01354.
- ATP + CoA + Propionate <=> ADP + Phosphate + Propionyl-CoA in the cytosol. Propanoate:CoA ligase (ADP-forming) (EC 6.2.1.13), encoded by LACAL_RS13895. KEGG R00920.
- CoA + Propionyladenylate => AMP + H+ + Propionyl-CoA in the cytosol. Propionyladenylate:CoA propionyltransferase (EC 6.2.1.1, 6.2.1.17), encoded by LACAL_RS13895. KEGG R00926.